Organism: Rattus norvegicus (translated from human by orthology)

Regulation collected from pathway and interaction resources:
1. Csnk2a1 (Casein kinase II subunit alpha) activates [this gene product] [BioGRID, HPRD, PhosphoNetworks, PhosphoSite, SIGNOR, iPTMnet, phosphoELM; PMID 19039329, 10715123, 15485924, 16083285, 17081983, 9054510, 97207017, 18257391]
2. Csnk2a2 acts on [this gene product] [HPRD, PhosphoPoint, PhosphoSite, phosphoELM; PMID 10715123, 15485924, 16083285, 17081983, 9054510, 97207017]
3. A6HJQ8 acts on [this gene product] [PhosphoPoint, SPIKE; PMID 14743216, 17145710]
4. Akt1 (RAC-alpha serine/threonine-protein kinase) acts on [this gene product] [PhosphoSite, iPTMnet; PMID 25520193]
5. A0A0G2JSI8 regulates transcription of [this gene product] [HTRIdb; PMID 20610535]
6. Binding partners, no direction known: F1LSX0 [HINT, InnateDB; PMID 16178869, 17945310]; Gzmb [HINT, InnateDB; PMID 16178869, 17945310]; Gzmbl1 [HINT, InnateDB; PMID 16178869, 17945310]; Puf60 [HINT, SPIKE; PMID 17353931, 33961781]; [this gene product] [HINT, HPRD; PMID 15485924, 16387655, 18547518]

Target: Ssb
Identifier: F7FK94